Organism: Hydrococcus rivularis NIES-593. Proteins placed by automatic annotation (unreviewed entries).

Sub-pathway: L-leucine from 3-methyl-2-oxobutanoate
Step 1 of 4: 2-isopropylmalate synthase (EC 2.3.3.13). Genes: leuA (NIES593_13115, A0A1U7HFT0)
  3-methyl-2-oxobutanoate + acetyl-CoA + H2O = (2S)-2-isopropylmalate + CoA + H(+) [RHEA:21524]
Step 2 of 4: 3-isopropylmalate dehydratase (EC 4.2.1.33). Genes: leuD (NIES593_14335, A0A1U7HE27), leuC (NIES593_04720, A0A1U7HPZ9)
  (2R,3S)-3-isopropylmalate = (2S)-2-isopropylmalate [RHEA:32287]
Step 3 of 4: 3-isopropylmalate dehydrogenase (EC 1.1.1.85). Genes: NIES593_13710 (A0A1U7HEI8), leuB (NIES593_10295, A0A1U7HI09)
  (2R,3S)-3-isopropylmalate + NAD(+) = 4-methyl-2-oxopentanoate + CO2 + NADH [RHEA:32271]
Step 4 of 4: branched-chain-amino-acid transaminase (EC 2.6.1.42). Genes: ilvE (NIES593_10250, A0A1U7HIB9)
  L-valine + 2-oxoglutarate = 3-methyl-2-oxobutanoate + L-glutamate [RHEA:24813]
  L-isoleucine + 2-oxoglutarate = (S)-3-methyl-2-oxopentanoate + L-glutamate [RHEA:24801]
  L-leucine + 2-oxoglutarate = 4-methyl-2-oxopentanoate + L-glutamate [RHEA:18321]

Pathway: L-leucine biosynthesis (amino-acid biosynthesis) in Hydrococcus rivularis NIES-593.
